A KEGG organism pathway
Organism: Dactylosporangium sp. AC04546 (Prokaryotes > Bacteria > Actinomycetota > Dactylosporangium)
Genes are placed on KEGG's reference pathway by orthology. The organism may not use every step.
Only part of this genome's gene assignments is listed here.

[Reaction sequence 1 (genes listed for only part of it)]
1) D-Galactose <=> alpha-D-Galactose (R10619, EC 5.1.3.3). Catalysed by aldose 1-epimerase: KZZ52_57655.
2) alpha-D-Galactose => alpha-D-Galactose 1-phosphate. ATP + alpha-D-Galactose <=> ADP + alpha-D-Galactose 1-phosphate (R01092, EC 2.7.1.6). Catalysed by galactokinase: galK (KZZ52_51950).
3) alpha-D-Galactose 1-phosphate + UDP-glucose <=> UDP-alpha-D-galactose + D-Glucose 1-phosphate. UDP-glucose + alpha-D-Galactose 1-phosphate <=> D-Glucose 1-phosphate + UDP-alpha-D-galactose (R00955, EC 2.7.7.12). Catalysed by UDPglucose--hexose-1-phosphate uridylyltransferase: galT (KZZ52_51945).
4) UDP-alpha-D-galactose <=> UDP-glucose. Reaction R00291.

[Further reactions]
D-Galactose <=> D-Tagatose (R13545, EC 5.3.1.4). Catalysed by L-arabinose isomerase: araA (KZZ52_30210).
Lactose => alpha-D-Glucose + D-Galactose. Lactose + H2O <=> alpha-D-Glucose + D-Galactose (R01678, EC 3.2.1.23). Catalysed by beta-galactosidase: KZZ52_57175.
alpha-D-Glucose <=> alpha-D-Glucose 6-phosphate. ATP + alpha-D-Glucose <=> ADP + alpha-D-Glucose 6-phosphate (R01786, EC 2.7.1.2). Catalysed by glucokinase: KZZ52_02825, KZZ52_19640.
Galactan => D-Galactose. Galactan + H2O <=> D-Galactose + Galactan (R01105, EC 3.2.1.23). Catalysed by beta-galactosidase: KZZ52_57175.
alpha-D-Galactosyl-(1->3)-1D-myo-inositol <=> D-Galactose + myo-Inositol. alpha-D-Galactosyl-(1->3)-1D-myo-inositol + H2O <=> myo-Inositol + D-Galactose (R01194, EC 3.2.1.22). Catalysed by alpha-galactosidase: KZZ52_36160, KZZ52_51955.
Raffinose => Sucrose. Raffinose + H2O <=> D-Galactose + Sucrose (R01103, EC 3.2.1.22). Catalysed by alpha-galactosidase: KZZ52_36160, KZZ52_51955.
Sucrose => D-Glucose + D-Fructose. Sucrose + H2O <=> D-Fructose + D-Glucose (R00801, EC 3.2.1.20). Catalysed by alpha-glucosidase: KZZ52_04745, KZZ52_17020, KZZ52_53640.
Melibiose => D-Galactose + D-Glucose. Melibiose + H2O <=> D-Galactose + D-Glucose (R01101, EC 3.2.1.22). Catalysed by alpha-galactosidase: KZZ52_36160, KZZ52_51955.
Stachyose => D-Galactose + Raffinose. Stachyose + H2O <=> Raffinose + D-Galactose (R03634, EC 3.2.1.22). Catalysed by alpha-galactosidase: KZZ52_36160, KZZ52_51955.
D-Gal alpha 1->6D-Gal alpha 1->6D-Glucose => Melibiose + D-Galactose. D-Gal alpha 1->6D-Gal alpha 1->6D-Glucose + H2O <=> D-Galactose + Melibiose (R05549, EC 3.2.1.22). Catalysed by alpha-galactosidase: KZZ52_36160, KZZ52_51955.
D-Glucose 1-phosphate <=> UDP-glucose. UTP + D-Glucose 1-phosphate <=> Diphosphate + UDP-glucose (R00289, EC 2.7.7.9). Catalysed by UTP--glucose-1-phosphate uridylyltransferase: KZZ52_04370.
D-Glucose 1-phosphate <=> alpha-D-Glucose 6-phosphate (R00959, EC 5.4.2.2). Catalysed by phosphoglucomutase: pgm (KZZ52_29155).
3-beta-D-Galactosyl-sn-glycerol <=> Glycerol + D-Galactose. 3-beta-D-Galactosyl-sn-glycerol + H2O <=> D-Galactose + Glycerol (R01104, EC 3.2.1.22). Catalysed by alpha-galactosidase: KZZ52_36160, KZZ52_51955.
Epimelibiose <=> D-Mannose + D-Galactose. Epimelibiose + H2O <=> D-Mannose + D-Galactose (R01329, EC 3.2.1.22). Catalysed by alpha-galactosidase: KZZ52_36160, KZZ52_51955.
Melibiitol <=> D-Sorbitol + D-Galactose. Melibiitol + H2O <=> D-Sorbitol + D-Galactose (R02926, EC 3.2.1.22). Catalysed by alpha-galactosidase: KZZ52_36160, KZZ52_51955.

Name of this pathway: Galactose metabolism - Dactylosporangium sp. AC04546
KEGG pathway dact00052
Class: Metabolism > Carbohydrate metabolism

[Modules complete in this genome]
Galactose degradation, Leloir pathway, galactose => alpha-D-glucose-1P (M00632)
UDP-Gal biosynthesis, Gal => UDP-Gal (M00554)
